Organism: Lentzea albida. Proteins placed by automatic annotation (unreviewed entries).

Sub-pathway: chorismate from D-erythrose 4-phosphate and phosphoenolpyruvate
Step 1 of 7: 3-deoxy-7-phosphoheptulonate synthase (EC 2.5.1.54). Genes: SAMN04488000_1071 (A0A1H9MEP8), SAMN04488000_120160 (A0A1H9W4S0), SAMN04488000_13738 (A0A1H9XIX3)
  D-erythrose 4-phosphate + phosphoenolpyruvate + H2O = 7-phospho-2-dehydro-3-deoxy-D-arabino-heptonate + phosphate [RHEA:14717]
Step 2 of 7: 3-dehydroquinate synthase (EC 4.2.3.4). Genes: aroB (SAMN04488000_102698, A0A1H9FJH0)
  7-phospho-2-dehydro-3-deoxy-D-arabino-heptonate = 3-dehydroquinate + phosphate [RHEA:21968]
Step 3 of 7: 3-dehydroquinate dehydratase (EC 4.2.1.10). Genes: aroQ (SAMN04488000_102697, A0A1H9FJD7)
  3-dehydroquinate = 3-dehydroshikimate + H2O [RHEA:21096]
Step 4 of 7: shikimate dehydrogenase (NADP(+)) (EC 1.1.1.25). Genes: aroE (SAMN04488000_107203, A0A1H9MSZ7)
  shikimate + NADP(+) = 3-dehydroshikimate + NADPH + H(+) [RHEA:17737]
Step 5 of 7: shikimate kinase (EC 2.7.1.71). Genes: aroK (SAMN04488000_102699, A0A1H9FJZ8)
  shikimate + ATP = 3-phosphoshikimate + ADP + H(+) [RHEA:13121]
Step 6 of 7: 3-phosphoshikimate 1-carboxyvinyltransferase (EC 2.5.1.19). Genes: aroA (SAMN04488000_10446, A0A1H9I5T8)
  3-phosphoshikimate + phosphoenolpyruvate = 5-O-(1-carboxyvinyl)-3-phosphoshikimate + phosphate [RHEA:21256]
Step 7 of 7: chorismate synthase (EC 4.2.3.5). Genes: aroC (SAMN04488000_102700, A0A1H9FIF1)
  5-O-(1-carboxyvinyl)-3-phosphoshikimate = chorismate + phosphate [RHEA:21020]

Pathway: chorismate biosynthesis (metabolic intermediate biosynthesis) in Lentzea albida.
